2-deoxy-D-ribose 1-phosphate degradation in Thermosulfuriphilus ammonigenes

Class: Carbohydrate degradation. Proteins placed by automatic annotation (unreviewed entries).

Sub-pathway: D-glyceraldehyde 3-phosphate and acetaldehyde from 2-deoxy-alpha-D-ribose 1-phosphate
Step 2 of 2: deoxyribose-phosphate aldolase (EC 4.1.2.4). Genes: deoC (G4V39_00860, A0A6G7PTJ0)
  2-deoxy-D-ribose 5-phosphate = D-glyceraldehyde 3-phosphate + acetaldehyde [RHEA:12821]
